KDO(2)-lipid A biosynthesis in Hyalangium minutum

Class: Glycolipid biosynthesis. Proteins placed by automatic annotation (unreviewed entries).

Other members. Genes: acpP (DB31_8382, A0A085WH66), DB31_5699 (A0A085WSJ4)
